Protein homeostasis > protein repair
Allium sativum, MapMan bin assignment (PLAZA 5.0)

Identifier: 19.5
Parent bin: Protein homeostasis
Child terms with annotated genes: Protein homeostasis > protein repair > protein-L-isoaspartate methyltransferase (15)

Protein homeostasis > protein repair > protein-L-isoaspartate methyltransferase (15):
Asa0G03945 Asa0G04393 Asa1G00511 Asa1G03246 Asa1G03973 Asa2G01010 Asa2G02502 Asa2G05750 Asa2G07259 Asa5G03348 Asa6G03796 Asa6G04524 Asa6G05778 Asa7G03622 Asa7G06888
